A KEGG organism pathway
Organism: Streptococcus ferus (Prokaryotes > Bacteria > Bacilli > Streptococcus)
The steps and any description are KEGG's general ones. This genome's genes are matched to them by orthology.

## Genes
- NCTC12278_01432: peptidyl-prolyl cis-trans isomerase [K03767; EC 5.2.1.8]

This pathway is Viral life cycle - HIV-1 - Streptococcus ferus.
KEGG pathway sfer03250
Class: Genetic Information Processing > Information processing in viruses
